Pathway: Arginine and proline metabolism - Lactobacillus delbrueckii subsp. bulgaricus ND02
KEGG pathway lde00330
Organism: Lactobacillus delbrueckii subsp. bulgaricus ND02 (Prokaryotes > Bacteria > Bacilli > Lactobacillus)
The steps and any description are KEGG's general ones. This genome's genes are matched to them by orthology.
Class: Metabolism > Amino acid metabolism

Proline biosynthesis, glutamate => proline (module M00015, complete in this genome)
1) L-Glutamate => L-Glutamyl 5-phosphate. ATP + L-Glutamate <=> ADP + L-Glutamyl 5-phosphate (R00239, EC 2.7.2.11). Catalysed by glutamate 5-kinase: proB (LDBND_0757).
2) L-Glutamyl 5-phosphate => L-Glutamate 5-semialdehyde. L-Glutamate 5-semialdehyde + Orthophosphate + NADP+ <=> L-Glutamyl 5-phosphate + NADPH + H+ (R03313, EC 1.2.1.41). Catalysed by glutamate-5-semialdehyde dehydrogenase: proA (LDBND_0756).
3) L-Glutamate 5-semialdehyde <=> (S)-1-Pyrroline-5-carboxylate. L-Glutamate 5-semialdehyde <=> (S)-1-Pyrroline-5-carboxylate + H2O (R03314). Non-enzymatic.
4) (S)-1-Pyrroline-5-carboxylate <=> L-Proline. L-Proline + NADP+ <=> (S)-1-Pyrroline-5-carboxylate + NADPH + H+ (R01251, EC 1.5.1.2). Catalysed by pyrroline-5-carboxylate reductase: proC (LDBND_0755).

Further reactions
  (S)-1-Pyrroline-5-carboxylate <=> L-Proline. L-Proline + NAD+ <=> (S)-1-Pyrroline-5-carboxylate + NADH + H+ (R01248, EC 1.5.1.2). Catalysed by pyrroline-5-carboxylate reductase: proC.
  L-Ornithine => Putrescine. L-Ornithine <=> Putrescine + CO2 (R00670, EC 4.1.1.17). Catalysed by ornithine decarboxylase: LDBND_0490.
  L-1-Pyrroline-3-hydroxy-5-carboxylate => Hydroxyproline. Hydroxyproline + NAD+ <=> L-1-Pyrroline-3-hydroxy-5-carboxylate + NADH + H+ (R03291, EC 1.5.1.2). Catalysed by pyrroline-5-carboxylate reductase: proC.
  L-1-Pyrroline-3-hydroxy-5-carboxylate => Hydroxyproline. Hydroxyproline + NADP+ <=> L-1-Pyrroline-3-hydroxy-5-carboxylate + NADPH + H+ (R03293, EC 1.5.1.2). Catalysed by pyrroline-5-carboxylate reductase: proC.
  Peptide => L-Proline. Peptide + H2O <=> L-Proline + Peptide (R00135, EC 3.4.11.5). Catalysed by proline iminopeptidase: pepL (LDBND_1003), LDBND_1743, LDBND_1755.

Modules complete in this genome
  Proline biosynthesis, glutamate => proline (M00015)
